Path2Models BMID000000140914: Steroid degradation
Organism: Xanthomonas albilineans (strain GPE PC73 / CFBP 7063)
6 reactions and 1 gene.
The model assigns no subsystems; reactions are grouped by the KEGG pathway of their KEGG reaction, so a group may be only a fragment of its pathway. Arrows are two-way because the pipeline did not curate directions.

1. 4,5:9,10-diseco-3-hydroxy-5,9,17-trioxoandrosta-1(10),2-diene-4-oate hydrolase ( (2Z,4Z)-2-hydroxyhexa-2,4-dienoate-forming), EC 3.7.1.17
   H2O + 3-Hydroxy-5,9,17-trioxo-4,5:9,10-disecoandrosta-1(10),2-dien-4-oate <-> H(+) + 2-Hydroxy-cis-hex-2,4-dienoate + 9,17-dioxo-1,2,3,4,10,19-hexanorandrostan-5-oate  (intracellular)
   KEGG R09883

2. 3,4-Dihydroxy-9,10-secoandrosta-1,3,5(10)-triene-9,17-dione:oxygen 4,5-oxidoreductase (decyclizing), EC 1.13.11.25
   H(+) + 3-Hydroxy-5,9,17-trioxo-4,5:9,10-disecoandrosta-1(10),2-dien-4-oate <-> 3,4-dihydroxy-9,10-secoandrosta-1,3,5(10)-triene-9,17-dione + dioxygen  (intracellular)
   KEGG R04597

3. 3-hydroxy-9,10-secoandrosta-1,3,5(10)-triene-9,17-dione,FMNH2:oxygen oxidoreductase, EC 1.14.14.12
   H(+) + H2O + 3,4-dihydroxy-9,10-secoandrosta-1,3,5(10)-triene-9,17-dione + flavin mononucleotide <-> FMNH2 + dioxygen + 3-hydroxy-9,10-secoandrosta-1,3,5(10)-triene-9,17-dione  (intracellular)
   KEGG R09819

4. R09885
   3-hydroxy-9,10-secoandrosta-1,3,5(10)-triene-9,17-dione <-> 9alpha-hydroxyandrosta-1,4-diene-3,17-dione  (intracellular)
   KEGG R09885

5. androsta-1,4-diene-3,17-dione,NADH:oxygen oxidoreductase (9alpha-hydroxylating), EC 1.14.13.142
   H2O + 9alpha-hydroxyandrosta-1,4-diene-3,17-dione + NAD(+) <-> H(+) + NADH(2-) + androsta-1,4-diene-3,17-dione + dioxygen  (intracellular)
   Genes: MetaCyc_GJN1_2592_MONOMER
   KEGG R09860

6. androstenedione:acceptor Delta1-oxidoreductase, EC 1.3.99.4
   androstenedione + an oxidized electron acceptor <-> AH2 + androsta-1,4-diene-3,17-dione  (intracellular)
   KEGG R09884